# Fatty acid biosynthesis - Paenarthrobacter sp. GOM3
KEGG pathway pago00061
Organism: Paenarthrobacter sp. GOM3 (Prokaryotes > Bacteria > Actinomycetota > Paenarthrobacter)
Derived from the reference map by orthology, which does not show that the pathway is active here.
Class: Metabolism > Lipid metabolism

[Fatty acid biosynthesis, initiation (module M00082, partly present)]
1. Acetyl-CoA <=> Malonyl-CoA. ATP + Acetyl-CoA + HCO3- <=> ADP + Orthophosphate + Malonyl-CoA (R00742, EC 6.4.1.2). Catalysed by acetyl-CoA/propionyl-CoA/long-chain acyl-CoA carboxylase, biotin carboxylase, biotin carboxyl carrier protein: IRJ34_00250, IRJ34_06705.
2. Malonyl-CoA => Malonyl-[acyl-carrier protein]. Malonyl-CoA + Acyl-carrier protein <=> CoA + Malonyl-[acyl-carrier protein] (R01626, EC 2.3.1.39). Catalysed by [acyl-carrier-protein] S-malonyltransferase: IRJ34_12235.
3. From the substrate of step 1: Acetyl-CoA => Acetyl-[acyl-carrier protein]. Reaction R01624. No gene is listed for this step.
4. Acetyl-[acyl-carrier protein] + Malonyl-[acyl-carrier protein] => Acetoacetyl-[acp]. Acetyl-[acyl-carrier protein] + Malonyl-[acyl-carrier protein] <=> Acetoacetyl-[acp] + CO2 + Acyl-carrier protein (R04355, EC 2.3.1.179). Catalysed by 3-oxoacyl-[acyl-carrier-protein] synthase II: IRJ34_12250.
  Alternative to steps 3-4: Acetyl-CoA + Malonyl-[acyl-carrier protein] => Acetoacetyl-[acp]. Acetyl-CoA + Malonyl-[acyl-carrier protein] <=> Acetoacetyl-[acp] + CoA + CO2 (R10707, EC 2.3.1.180). Catalysed by 3-oxoacyl-[acyl-carrier-protein] synthase III: IRJ34_12240.

[Further reactions]
  Acetoacetyl-[acp] <=> (3R)-3-Hydroxybutanoyl-[acyl-carrier protein]. (3R)-3-Hydroxybutanoyl-[acyl-carrier protein] + NADP+ <=> Acetoacetyl-[acp] + NADPH + H+ (R04533, EC 1.1.1.100). Catalysed by 3-oxoacyl-[acyl-carrier protein] reductase: IRJ34_10715, IRJ34_10820.
  Butyryl-[acp] + Malonyl-[acyl-carrier protein] => 3-Oxohexanoyl-[acp]. Butyryl-[acp] + Malonyl-[acyl-carrier protein] <=> 3-Oxohexanoyl-[acp] + CO2 + Acyl-carrier protein (R04952, EC 2.3.1.179). Catalysed by 3-oxoacyl-[acyl-carrier-protein] synthase II: IRJ34_12250.
  3-Oxohexanoyl-[acp] <=> (3R)-3-Hydroxyhexanoyl-[acyl-carrier protein]. (3R)-3-Hydroxyhexanoyl-[acyl-carrier protein] + NADP+ <=> 3-Oxohexanoyl-[acp] + NADPH + H+ (R04953, EC 1.1.1.100). Catalysed by 3-oxoacyl-[acyl-carrier protein] reductase: IRJ34_10715, IRJ34_10820.
  Hexanoyl-[acp] + Malonyl-[acyl-carrier protein] => 3-Oxooctanoyl-[acp]. Hexanoyl-[acp] + Malonyl-[acyl-carrier protein] <=> 3-Oxooctanoyl-[acp] + CO2 + Acyl-carrier protein (R04957, EC 2.3.1.179). Catalysed by 3-oxoacyl-[acyl-carrier-protein] synthase II: IRJ34_12250.
  3-Oxooctanoyl-[acp] <=> (3R)-3-Hydroxyoctanoyl-[acyl-carrier protein]. (3R)-3-Hydroxyoctanoyl-[acyl-carrier protein] + NADP+ <=> 3-Oxooctanoyl-[acp] + NADPH + H+ (R04536, EC 1.1.1.100). Catalysed by 3-oxoacyl-[acyl-carrier protein] reductase: IRJ34_10715, IRJ34_10820.
  Octanoyl-[acp] + Malonyl-[acyl-carrier protein] => 3-Oxodecanoyl-[acp]. Octanoyl-[acp] + Malonyl-[acyl-carrier protein] <=> 3-Oxodecanoyl-[acp] + CO2 + Acyl-carrier protein (R04960, EC 2.3.1.179). Catalysed by 3-oxoacyl-[acyl-carrier-protein] synthase II: IRJ34_12250.
  3-Oxodecanoyl-[acp] <=> (3R)-3-Hydroxydecanoyl-[acyl-carrier protein]. (3R)-3-Hydroxydecanoyl-[acyl-carrier protein] + NADP+ <=> 3-Oxodecanoyl-[acp] + NADPH (R04534, EC 1.1.1.100). Catalysed by 3-oxoacyl-[acyl-carrier protein] reductase: IRJ34_10715, IRJ34_10820.
  Decanoyl-[acp] + Malonyl-[acyl-carrier protein] => 3-Oxododecanoyl-[acp]. Decanoyl-[acp] + Malonyl-[acyl-carrier protein] <=> 3-Oxododecanoyl-[acp] + CO2 + Acyl-carrier protein (R04963, EC 2.3.1.179). Catalysed by 3-oxoacyl-[acyl-carrier-protein] synthase II: IRJ34_12250.
  3-Oxododecanoyl-[acp] <=> (3R)-3-Hydroxydodecanoyl-[acyl-carrier protein]. (3R)-3-Hydroxydodecanoyl-[acyl-carrier protein] + NADP+ <=> 3-Oxododecanoyl-[acp] + NADPH + H+ (R04964, EC 1.1.1.100). Catalysed by 3-oxoacyl-[acyl-carrier protein] reductase: IRJ34_10715, IRJ34_10820.
  Dodecanoyl-[acyl-carrier protein] + Malonyl-[acyl-carrier protein] => 3-Oxotetradecanoyl-[acp]. Dodecanoyl-[acyl-carrier protein] + Malonyl-[acyl-carrier protein] <=> 3-Oxotetradecanoyl-[acp] + CO2 + Acyl-carrier protein (R04726, EC 2.3.1.179). Catalysed by 3-oxoacyl-[acyl-carrier-protein] synthase II: IRJ34_12250.
  3-Oxotetradecanoyl-[acp] <=> (3R)-3-Hydroxytetradecanoyl-[acyl-carrier protein]. (3R)-3-Hydroxytetradecanoyl-[acyl-carrier protein] + NADP+ <=> 3-Oxotetradecanoyl-[acp] + NADPH + H+ (R04566, EC 1.1.1.100). Catalysed by 3-oxoacyl-[acyl-carrier protein] reductase: IRJ34_10715, IRJ34_10820.
  Tetradecanoyl-[acp] + Malonyl-[acyl-carrier protein] => 3-Oxohexadecanoyl-[acp]. Tetradecanoyl-[acp] + Malonyl-[acyl-carrier protein] <=> 3-Oxohexadecanoyl-[acp] + CO2 + Acyl-carrier protein (R04968, EC 2.3.1.179). Catalysed by 3-oxoacyl-[acyl-carrier-protein] synthase II: IRJ34_12250.
  3-Oxohexadecanoyl-[acp] <=> (3R)-3-Hydroxypalmitoyl-[acyl-carrier protein]. (3R)-3-Hydroxypalmitoyl-[acyl-carrier protein] + NADP+ <=> 3-Oxohexadecanoyl-[acp] + NADPH + H+ (R04543, EC 1.1.1.100). Catalysed by 3-oxoacyl-[acyl-carrier protein] reductase: IRJ34_10715, IRJ34_10820.
  Hexadecanoic acid => Palmitoyl-CoA. ATP + Hexadecanoic acid + CoA <=> AMP + Palmitoyl-CoA + Diphosphate (R01280, EC 6.2.1.3). Catalysed by long-chain-fatty-acid---CoA ligase: IRJ34_06410, IRJ34_08445.
  Acyl-[acyl-carrier protein] + Malonyl-[acyl-carrier protein] => 3-Oxoacyl-[acyl-carrier protein]. Acyl-[acyl-carrier protein] + Malonyl-[acyl-carrier protein] <=> 3-Oxoacyl-[acyl-carrier protein] + CO2 + Acyl-carrier protein (R02768, EC 2.3.1.179). Catalysed by 3-oxoacyl-[acyl-carrier-protein] synthase II: IRJ34_12250.
  3-Oxoacyl-[acyl-carrier protein] <=> (3R)-3-Hydroxyacyl-[acyl-carrier protein]. (3R)-3-Hydroxyacyl-[acyl-carrier protein] + NADP+ <=> 3-Oxoacyl-[acyl-carrier protein] + NADPH + H+ (R02767, EC 1.1.1.100). Catalysed by 3-oxoacyl-[acyl-carrier protein] reductase: IRJ34_10715, IRJ34_10820.
  Hexadecanoyl-[acp] + Malonyl-[acyl-carrier protein] => 3-Oxostearoyl-[acp]. Hexadecanoyl-[acp] + Malonyl-[acyl-carrier protein] <=> 3-Oxostearoyl-[acp] + Acyl-carrier protein + CO2 (R07762, EC 2.3.1.179). Catalysed by 3-oxoacyl-[acyl-carrier-protein] synthase II: IRJ34_12250.
  3-Oxostearoyl-[acp] <=> (3R)-3-Hydroxyoctadecanoyl-[acyl-carrier protein]. 3-Oxostearoyl-[acp] + NADPH + H+ <=> (3R)-3-Hydroxyoctadecanoyl-[acyl-carrier protein] + NADP+ (R07763, EC 1.1.1.100). Catalysed by 3-oxoacyl-[acyl-carrier protein] reductase: IRJ34_10715, IRJ34_10820.
  Long-chain fatty acid => Long-chain acyl-CoA. ATP + Long-chain fatty acid + CoA <=> AMP + Diphosphate + Long-chain acyl-CoA (R00390, EC 6.2.1.3). Catalysed by long-chain-fatty-acid---CoA ligase: IRJ34_06410, IRJ34_08445.

[Other genes on the map]
  IRJ34_12245: acyl carrier protein [K02078]

[Modules complete in this genome]
  beta-Oxidation, acyl-CoA synthesis (M00086)
